LOC100363428
Organism: Rattus norvegicus (translated from human by orthology)
Evidence: text mining, prediction, high-throughput screens or automatic expansion of pathway diagrams; not curated as such by hand
Identifier: A0A8I6A826

Text-mined or predicted regulation:
Transcription factors without a cited paper, each regulates transcription of LOC100363428: A6IQQ6, Cebpz, Ehf, Elf5, Irf3, Rara, Six5, Sp2 [ReMap, DoRothEA confidence D]; Fos [ENCODE-proximal, PAZAR, DoRothEA confidence D]; Gtf2b, Nfya, Nfyb [ENCODE-proximal]; Tfdp1 [ARACNe-GTEx, ReMap, DoRothEA confidence C]